(R)-mevalonate degradation in Algibacter lectus

Class: Metabolic intermediate metabolism. Proteins placed by automatic annotation (unreviewed entries).

Sub-pathway: (S)-3-hydroxy-3-methylglutaryl-CoA from (R)-mevalonate
Step 1 of 1: hydroxymethylglutaryl-CoA reductase (EC 1.1.1.88). Genes: DFQ06_3550 (A0A4R8M8N1)
  (R)-mevalonate + 2 NAD(+) + CoA = (3S)-3-hydroxy-3-methylglutaryl-CoA + 2 NADH + 2 H(+) [RHEA:14833]
